Organism: Oryza sativa Japonica Group
Source: MapMan bin assignment (MapMan store resource 541)

Genes assigned to this bin (1):
- LOC4341539 (uncharacterized LOC4341539)

MapMan bin: Vesicle trafficking > multi-pathway trafficking regulation > vesicle tethering > RAB-GTPase guanyl-nucleotide exchange > RAB-H1 GTPase nucleotide exchange factor (LOT)
Identifier: 22.5.2.3.1
Parent bin: Vesicle trafficking > multi-pathway trafficking regulation > vesicle tethering > RAB-GTPase guanyl-nucleotide exchange
